Trehalose biosynthesis in Rhizobium sophorae

Class: Glycan biosynthesis. Proteins placed by automatic annotation (unreviewed entries).

Member: alpha,alpha-trehalose-phosphate synthase (UDP-forming) (EC 2.4.1.15). Genes: otsA (G9X64_30830, A0A7Y3SBT5)
  D-glucose 6-phosphate + UDP-alpha-D-glucose = alpha,alpha-trehalose 6-phosphate + UDP + H(+) [RHEA:18889]
Member: trehalose-phosphatase (EC 3.1.3.12). Genes: otsB (G9X64_01545, A0A7Y3WCU9)
  alpha,alpha-trehalose 6-phosphate + H2O = alpha,alpha-trehalose + phosphate [RHEA:23420]
Other members. Genes: treZ (G9X64_02735, A0A7Y3S2H2)
